A KEGG organism pathway
Organism: Nostoc sphaeroides (Prokaryotes > Bacteria > Cyanobacteriota > Nostoc)
The steps and any description are KEGG's general ones. This genome's genes are matched to them by orthology.

Genes
  GXM_06530: hypothetical protein [K12340]
  GXM_07653: HlyD family secretion protein [K11003]
  GXM_06892: hemolysin D [K11003]
  GXM_02450: HlyD family secretion protein [K11003]
  GXM_01970: hemolysin D [K11003]
  GXM_07654: ABCB-BAC, ATP-binding cassette, subfamily B, bacterial [K11004]
  GXM_06894: ABCB-BAC, ATP-binding cassette, subfamily B, bacterial [K11004]
  GXM_02449: ABCB-BAC, ATP-binding cassette, subfamily B, bacterial [K11004]
  GXM_01971: ABCB-BAC, ATP-binding cassette, subfamily B, bacterial [K11004]
  GXM_03019: secD, preprotein translocase subunit SecD [K03072]
  GXM_03020: secF, preprotein translocase subunit SecF [K03074]
  GXM_03788: secE, preprotein translocase subunit SecE [K03073]
  GXM_04687: secG, preprotein translocase subunit SecG [K03075]
  GXM_04711: secY, preprotein translocase subunit SecY [K03076]
  GXM_06048: yidC, YidC/Oxa1 family membrane protein insertase [K03217]
  GXM_03395: secA, preprotein translocase subunit SecA [K03070; EC 7.4.2.8]
  GXM_05694: ftsY, fused signal recognition particle receptor [K03110]
  GXM_05086: SRP54, signal recognition particle subunit SRP54 [K03106; EC 3.6.5.4]
  GXM_04798: tatA, sec-independent protein translocase protein TatA [K03116]
  GXM_03826: tatA, sec-independent protein translocase protein TatA [K03116]
  GXM_05605: tatC, sec-independent protein translocase protein TatC [K03118]

Name of this pathway: Bacterial secretion system - Nostoc sphaeroides
KEGG pathway nsh03070
Class: Environmental Information Processing > Membrane transport
